# Amino sugar and nucleotide sugar metabolism - Cupriavidus sp. USMAHM13
KEGG pathway ccup00520
Organism: Cupriavidus sp. USMAHM13 (Prokaryotes > Bacteria > Betaproteobacteria > Cupriavidus)
The steps and any description are KEGG's general ones. This genome's genes are matched to them by orthology.
Class: Metabolism > Glycan biosynthesis and metabolism

[UDP-MurNAc biosynthesis, Fru-6P => UDP-MurNAc (module M00995, complete in this genome)]
(1) D-Fructose 6-phosphate => D-Glucosamine 6-phosphate. L-Glutamine + D-Fructose 6-phosphate <=> L-Glutamate + D-Glucosamine 6-phosphate (R00768, EC 2.6.1.16). Catalysed by glutamine---fructose-6-phosphate transaminase (isomerizing): BKK81_30870, BKK81_03685.
(2) D-Glucosamine 6-phosphate <=> alpha-D-Glucosamine 1-phosphate. alpha-D-Glucosamine 1-phosphate <=> D-Glucosamine 6-phosphate (R02060, EC 5.4.2.10). Catalysed by phosphoglucosamine mutase: BKK81_14175.
(3) alpha-D-Glucosamine 1-phosphate => N-Acetyl-alpha-D-glucosamine 1-phosphate. Acetyl-CoA + alpha-D-Glucosamine 1-phosphate <=> CoA + N-Acetyl-alpha-D-glucosamine 1-phosphate (R05332, EC 2.3.1.157). Catalysed by bifunctional UDP-N-acetylglucosamine pyrophosphorylase / glucosamine-1-phosphate N-acetyltransferase: BKK81_03680.
(4) N-Acetyl-alpha-D-glucosamine 1-phosphate => UDP-N-acetyl-alpha-D-glucosamine. UTP + N-Acetyl-alpha-D-glucosamine 1-phosphate <=> Diphosphate + UDP-N-acetyl-alpha-D-glucosamine (R00416, EC 2.7.7.23). Catalysed by bifunctional UDP-N-acetylglucosamine pyrophosphorylase / glucosamine-1-phosphate N-acetyltransferase: BKK81_03680.
(5) UDP-N-acetyl-alpha-D-glucosamine => UDP-N-acetyl-3-(1-carboxyvinyl)-D-glucosamine. Phosphoenolpyruvate + UDP-N-acetyl-alpha-D-glucosamine <=> UDP-N-acetyl-3-(1-carboxyvinyl)-D-glucosamine + Orthophosphate (R00660, EC 2.5.1.7). Catalysed by UDP-N-acetylglucosamine 1-carboxyvinyltransferase: BKK81_00140, BKK81_08875.
(6) UDP-N-acetyl-3-(1-carboxyvinyl)-D-glucosamine => UDP-N-acetylmuramate. UDP-N-acetylmuramate + NAD+ <=> UDP-N-acetyl-3-(1-carboxyvinyl)-D-glucosamine + NADH + H+ (R03191, EC 1.3.1.98). Catalysed by UDP-N-acetylmuramate dehydrogenase: BKK81_16720. Alternatively: UDP-N-acetylmuramate + NADP+ <=> UDP-N-acetyl-3-(1-carboxyvinyl)-D-glucosamine + NADPH + H+ (R03192, EC 1.3.1.98). Catalysed by UDP-N-acetylmuramate dehydrogenase: BKK81_16720.

[UDP-MurNAc biosynthesis, anhMurNAc => UDP-MurNAc (module M00996, complete in this genome)]
(1) 1,6-Anhydro-N-acetyl-beta-muramate => N-Acetylmuramic acid 6-phosphate. ATP + 1,6-Anhydro-N-acetyl-beta-muramate + H2O <=> ADP + N-Acetylmuramic acid 6-phosphate (R12755, EC 2.7.1.170). Catalysed by anhydro-N-acetylmuramic acid kinase: BKK81_04820.
(2) N-Acetylmuramic acid 6-phosphate => N-Acetylmuramate. N-Acetylmuramic acid 6-phosphate + H2O <=> N-Acetylmuramate + Orthophosphate (R11785, EC 3.1.3.105). Catalysed by N-acetyl-D-muramate 6-phosphate phosphatase: BKK81_07020.
(3) N-Acetylmuramate => N-Acetylmuramic acid alpha-1-phosphate. N-Acetylmuramate + ATP <=> N-Acetylmuramic acid alpha-1-phosphate + ADP (R11024, EC 2.7.1.221). Catalysed by N-acetylmuramate 1-kinase: BKK81_04920.
(4) N-Acetylmuramic acid alpha-1-phosphate => UDP-N-acetylmuramate. N-Acetylmuramic acid alpha-1-phosphate + UTP <=> UDP-N-acetylmuramate + Diphosphate (R11025, EC 2.7.7.99). Catalysed by N-acetyl-alpha-D-muramate 1-phosphate uridylyltransferase: BKK81_04905.

[UDP-Glc biosynthesis, Glc => UDP-Glc (module M00549, complete in this genome)]
(1) alpha-D-Glucose => alpha-D-Glucose 6-phosphate. ATP + alpha-D-Glucose <=> ADP + alpha-D-Glucose 6-phosphate (R01786, EC 2.7.1.2). Catalysed by glucokinase: BKK81_21875.
(2) alpha-D-Glucose 6-phosphate <=> D-Glucose 1-phosphate. D-Glucose 1-phosphate <=> alpha-D-Glucose 6-phosphate (R00959, EC 5.4.2.2). Catalysed by phosphomannomutase / phosphoglucomutase: BKK81_06250, BKK81_15960.
(3) D-Glucose 1-phosphate <=> UDP-glucose. UTP + D-Glucose 1-phosphate <=> Diphosphate + UDP-glucose (R00289, EC 2.7.7.9). Catalysed by UTP--glucose-1-phosphate uridylyltransferase: BKK81_15455.

[GDP-D-Rha4N biosynthesis, Fru-6P => GDP-D-Rha4N (module M01006, complete in this genome)]
(1) D-Fructose 6-phosphate <=> D-Mannose 6-phosphate. D-Mannose 6-phosphate <=> D-Fructose 6-phosphate (R00772, EC 5.3.1.8). Catalysed by mannose-1-phosphate guanylyltransferase / mannose-6-phosphate isomerase: BKK81_06525, BKK81_21700.
(2) D-Mannose 6-phosphate <=> D-Mannose 1-phosphate (R01818, EC 5.4.2.8). Catalysed by phosphomannomutase / phosphoglucomutase: BKK81_06250, BKK81_15960.
(3) D-Mannose 1-phosphate <=> GDP-mannose. GTP + D-Mannose 1-phosphate <=> Diphosphate + GDP-mannose (R00885, EC 2.7.7.13). Catalysed by mannose-1-phosphate guanylyltransferase / mannose-6-phosphate isomerase: BKK81_06525, BKK81_21700.
(4) GDP-mannose => GDP-4-dehydro-6-deoxy-D-mannose. GDP-mannose <=> GDP-4-dehydro-6-deoxy-D-mannose + H2O (R00888, EC 4.2.1.47). Catalysed by GDPmannose 4,6-dehydratase: BKK81_21620.
(5) GDP-4-dehydro-6-deoxy-D-mannose => GDP-4-amino-4,6-dideoxy-alpha-D-mannose. GDP-4-amino-4,6-dideoxy-alpha-D-mannose + 2-Oxoglutarate <=> GDP-4-dehydro-6-deoxy-D-mannose + L-Glutamate (R10460, EC 2.6.1.102). Catalysed by perosamine synthetase: BKK81_24510.

[Further reactions]
  UDP-glucose => UDP-glucuronate. UDP-glucose + H2O + 2 NAD+ <=> UDP-glucuronate + 2 NADH + 2 H+ (R00286, EC 1.1.1.22). Catalysed by UDPglucose 6-dehydrogenase: BKK81_07100.
  UDP-glucose <=> UDP-alpha-D-galactose (R00291, EC 5.1.3.2). Catalysed by UDP-glucose 4-epimerase: BKK81_20760.
  UDP-N-acetyl-alpha-D-glucosamine <=> UDP-N-acetyl-D-mannosamine (R00420, EC 5.1.3.14). Catalysed by UDP-N-acetylglucosamine 2-epimerase (non-hydrolysing): BKK81_06315, BKK81_16035.
  N-Acetyl-D-glucosamine => N-Acetyl-alpha-D-glucosamine 1-phosphate. N-Acetyl-D-glucosamine + ATP <=> N-Acetyl-alpha-D-glucosamine 1-phosphate + ADP (R08968, EC 2.7.1.162, 2.7.1.-). Catalysed by N-acetylmuramate 1-kinase: BKK81_04920.
  Chitobiose => N-Acetyl-D-glucosamine. Chitobiose + H2O <=> 2 N-Acetyl-D-glucosamine (R00022, EC 3.2.1.52). Catalysed by beta-N-acetylhexosaminidase: BKK81_14565.
  alpha-D-Glucose 6-phosphate <=> beta-D-Fructose 6-phosphate (R02740, EC 5.3.1.9). Catalysed by glucose-6-phosphate isomerase: BKK81_25310, BKK81_11375.
  alpha-D-Glucose 6-phosphate <=> D-Fructose 6-phosphate (R13199, EC 5.3.1.9). Catalysed by glucose-6-phosphate isomerase: BKK81_25310, BKK81_11375.
  D-Glucose 1-phosphate <=> CDP-glucose. CTP + D-Glucose 1-phosphate <=> Diphosphate + CDP-glucose (R00956, EC 2.7.7.33). Catalysed by glucose-1-phosphate cytidylyltransferase: BKK81_24455.
  D-Mannose => D-Mannose 6-phosphate. Protein N(pi)-phospho-L-histidine + D-Mannose <=> Protein histidine + D-Mannose 6-phosphate (R02630, EC 2.7.1.191). Catalysed by mannose PTS system EIIA component: BKK81_04020.
  GDP-L-fucose <=> GDP-4-dehydro-6-deoxy-D-mannose. GDP-L-fucose + NADP+ <=> GDP-4-dehydro-6-deoxy-D-mannose + NADPH + H+ (R05692, EC 1.1.1.271). Catalysed by GDP-L-fucose synthase: BKK81_21625.
  D-Fructose => D-Fructose 6-phosphate. ATP + D-Fructose <=> ADP + D-Fructose 6-phosphate (R00760, EC 2.7.1.4). Catalysed by fructokinase: BKK81_25315.

[Other genes on the map]
  BKK81_06320: UDP-N-acetyl-D-mannosamine dehydrogenase [K02472; EC 1.1.1.336]
  BKK81_28825: glycosyltransferase [K10012; EC 2.4.2.53]
  BKK81_28810: 4-deoxy-4-formamido-L-arabinose-phosphoundecaprenol deformylase [K13014; EC 3.5.1.-]
  BKK81_24460: CDP-glucose 4,6-dehydratase [K01709; EC 4.2.1.45]
  BKK81_23770: hypothetical protein [K00523; EC 1.17.1.1]
  BKK81_16525: CDP-6-deoxy-delta-3,4-glucoseen reductase [K00523; EC 1.17.1.1]
  BKK81_30740: hypothetical protein [K00523; EC 1.17.1.1]
  BKK81_32010: CDP-6-deoxy-delta-3,4-glucoseen reductase [K00523; EC 1.17.1.1]
  BKK81_31325: 2Fe-2S ferredoxin [K00523; EC 1.17.1.1]

[Modules complete in this genome]
  UDP-Glc biosynthesis, Glc => UDP-Glc (M00549)
  UDP-GlcNAc biosynthesis, prokaryotes, Fru-6P => UDP-GlcNAc (M00909)
  UDP-MurNAc biosynthesis, Fru-6P => UDP-MurNAc (M00995)
  GDP-D-Rha4N biosynthesis, Fru-6P => GDP-D-Rha4N (M01006)
  UDP-MurNAc biosynthesis, anhMurNAc => UDP-MurNAc (M00996)
  GDP-Man biosynthesis, Fru-6P => GDP-Man (M01000)
